Organism: Tarenaya hassleriana
Source: SpiderflowerCyc enzyme list, placed on PMN pathways by enzyme name (computationally predicted pathway/genome database)

Reactions in order:
1. 1-oleoyl-2-oleoyl-phosphatidylcholine + dioxygen + 2 ferrocytochrome b5 + 2 H+ => 1-linoleoyl-2-oleoyl-phosphatidylcholine + 2 H2O + 2 ferricytochrome b5 (EC 1.14.19.22)
   no enzyme is linked to this step in the database
2. 1-linoleoyl-2-oleoyl-phosphatidylcholine + dioxygen + 2 ferrocytochrome b5 + 2 H+ => 1-α-linolenoyl-2-oleoyl-phosphatidylcholine + 2 H2O + 2 ferricytochrome b5 (EC 1.14.19.25)
   no enzyme is linked to this step in the database
3. 1-α-linolenoyl-2-oleoyl-phosphatidylcholine + dioxygen + 2 ferrocytochrome b5 + 2 H+ => 1-α-linolenoyl-2-linoleoyl-phosphatidylcholine + 2 H2O + 2 ferricytochrome b5 (EC 1.14.19.22)
   no enzyme is linked to this step in the database
4. 1-oleoyl-2-oleoyl-phosphatidylcholine + dioxygen + 2 ferrocytochrome b5 + 2 H+ => 1-oleoyl-2-linoleoyl-phosphatidylcholine + 2 H2O + 2 ferricytochrome b5 (EC 1.14.19.22)
   no enzyme is linked to this step in the database
5. 1-oleoyl-2-linoleoyl-phosphatidylcholine + dioxygen + 2 ferrocytochrome b5 + 2 H+ => 1-linoleoyl-2-linoleoyl-phosphatidylcholine + 2 H2O + 2 ferricytochrome b5 (EC 1.14.19.22)
   no enzyme is linked to this step in the database
6. 1-linoleoyl-2-linoleoyl-phosphatidylcholine + dioxygen + 2 ferrocytochrome b5 + 2 H+ => 1-α-linolenoyl-2-linoleoyl-phosphatidylcholine + 2 H2O + 2 ferricytochrome b5 (EC 1.14.19.25)
   no enzyme is linked to this step in the database
7. 1-α-linolenoyl-2-linoleoyl-phosphatidylcholine + dioxygen + 2 ferrocytochrome b5 + 2 H+ => 1-α-linolenoyl-2-α-linolenoyl-phosphatidylcholine + 2 H2O + 2 ferricytochrome b5 (EC 1.14.19.25)
   no enzyme is linked to this step in the database
   follows step 3
8. 1-oleoyl-2-linoleoyl-phosphatidylcholine + dioxygen + 2 ferrocytochrome b5 + 2 H+ => 1-oleoyl-2-α-linolenoyl-phosphatidylcholine + 2 H2O + 2 ferricytochrome b5 (EC 1.14.19.25)
   no enzyme is linked to this step in the database
   follows step 4
9. 1-oleoyl-2-α-linolenoyl-phosphatidylcholine + dioxygen + 2 ferrocytochrome b5 + 2 H+ => 1-linoleoyl-2-α-linolenoyl-phosphatidylcholine + 2 H2O + 2 ferricytochrome b5 (EC 1.14.19.22)
   no enzyme is linked to this step in the database
10. 1-linoleoyl-2-oleoyl-phosphatidylcholine + dioxygen + 2 ferrocytochrome b5 + 2 H+ => 1-linoleoyl-2-linoleoyl-phosphatidylcholine + 2 H2O + 2 ferricytochrome b5 (EC 1.14.19.22)
   no enzyme is linked to this step in the database
   follows step 1
11. 1-linoleoyl-2-linoleoyl-phosphatidylcholine + dioxygen + 2 ferrocytochrome b5 + 2 H+ => 1-linoleoyl-2-α-linolenoyl-phosphatidylcholine + 2 H2O + 2 ferricytochrome b5 (EC 1.14.19.25)
   no enzyme is linked to this step in the database
   follows step 5
12. 1-linoleoyl-2-α-linolenoyl-phosphatidylcholine + dioxygen + 2 ferrocytochrome b5 + 2 H+ => 1-α-linolenoyl-2-α-linolenoyl-phosphatidylcholine + 2 H2O + 2 ferricytochrome b5 (EC 1.14.19.25)
   no enzyme is linked to this step in the database
   follows step 9
13. 1-oleoyl-2-palmitoyl-phosphatidylglycerol + dioxygen + 2 reduced ferredoxin [iron-sulfur] cluster + 2 H+ => 1-linoleoyl-2-palmitoyl-phosphatidylglycerol + 2 H2O + 2 oxidized ferredoxin [iron-sulfur] cluster (EC 1.14.19.23)
   enzyme: 1-18:1-2-16:0-phosphatidylglycerol desaturase, encoded by LOC104809192
14. 1-linoleoyl-2-palmitoyl-phosphatidylglycerol + dioxygen + 2 reduced ferredoxin [iron-sulfur] cluster + 2 H+ => 1-α-linolenoyl-2-palmitoyl-phosphatidylglycerol + 2 H2O + 2 oxidized ferredoxin [iron-sulfur] cluster (EC 1.14.19.35)
   enzyme: 1-18:2-2-16:0-phosphatidylglycerol desaturase, encoded by LOC104809192
15. 1-α-linolenoyl-2-palmitoyl-phosphatidylglycerol + dioxygen + 2 reduced ferredoxin [iron-sulfur] cluster + 2 H+ => 1-α-linolenoyl-2-(3E)-hexadecenoyl-phosphatidylglycerol + 2 H2O + 2 oxidized ferredoxin [iron-sulfur] cluster (EC 1.14.19.43)
   enzyme: 1-18:3-2-16:0-phosphatidylglycerol desaturase, encoded by LOC104809192
16. 1-oleoyl-2-palmitoyl-phosphatidylglycerol + dioxygen + 2 reduced ferredoxin [iron-sulfur] cluster + 2 H+ => 1-oleoyl-2-(3E)-hexadecenoyl-phosphatidylglycerol + 2 H2O + 2 oxidized ferredoxin [iron-sulfur] cluster (EC 1.14.19.43)
   enzyme: 1-18:1-2-16:0-phosphatidylglycerol desaturase, encoded by LOC104809192
17. 1-oleoyl-2-(3E)-hexadecenoyl-phosphatidylglycerol + dioxygen + 2 reduced ferredoxin [iron-sulfur] cluster + 2 H+ => 1-linoleoyl-2-(3E)-hexadecenoyl-phosphatidylglycerol + 2 H2O + 2 oxidized ferredoxin [iron-sulfur] cluster (EC 1.14.19.23)
   no enzyme is linked to this step in the database
18. 1-linoleoyl-2-palmitoyl-phosphatidylglycerol + dioxygen + 2 reduced ferredoxin [iron-sulfur] cluster + 2 H+ => 1-linoleoyl-2-(3E)-hexadecenoyl-phosphatidylglycerol + 2 H2O + 2 oxidized ferredoxin [iron-sulfur] cluster (EC 1.14.19.43)
   enzyme: 1-18:2-2-16:0-phosphatidylglycerol desaturase, encoded by LOC104809192
   follows step 13
19. 1-linoleoyl-2-(3E)-hexadecenoyl-phosphatidylglycerol + dioxygen + 2 reduced ferredoxin [iron-sulfur] cluster + 2 H+ => 1-α-linolenoyl-2-(3E)-hexadecenoyl-phosphatidylglycerol + 2 H2O + 2 oxidized ferredoxin [iron-sulfur] cluster (EC 1.14.19.35)
   no enzyme is linked to this step in the database
   follows step 17
20. 1-palmitoyl-2-oleoyl-phosphatidylcholine + dioxygen + 2 ferrocytochrome b5 + 2 H+ => 1-palmitoyl-2-linoleoyl-phosphatidylcholine + 2 H2O + 2 ferricytochrome b5 (EC 1.14.19.22)
   no enzyme is linked to this step in the database
21. 1-palmitoyl-2-linoleoyl-phosphatidylcholine + dioxygen + 2 ferrocytochrome b5 + 2 H+ => 1-palmitoyl-2-α-linolenoyl-phosphatidylcholine + 2 H2O + 2 ferricytochrome b5 (EC 1.14.19.25)
   no enzyme is linked to this step in the database

Genes (1): LOC104809192

Pathway name: phospholipid desaturation

Identifier: PWY-762
Synonyms: fatty acid desaturation; polyunsaturated phospholipid biosynthesis
Pathway class: Phospholipid Biosynthesis
Evidence in the reference record: experimental
References: PMID 10677432

Summary (from the reference record of this pathway):
Fatty acids constitute a major component of plant membranes in the form of glycerolipids, mainly phosphoglycerolipids and glycosylglycerolipids. The majority of them have C16 or C18 carbon chains and are attached to the sn-1 and sn-2 positions of the glycerol backbone. In Arabidopsis, the major fatty acids are C16:0, C16:1, C16:2, C16:3, C18:1, C18:2, and C18:3. Unsaturated fatty acids are significant to membrane functions such as photosynthesis and cold tolerance. C16:3 and C18:3 together make up more than 90% of the fatty acid content of monogalactosyldiacylglycerol (MGDG), a major glycosylglycerolipid of leaf chloroplast membranes. C18:1 is desaturated from C18:0 in the form of stearoyl-ACP (oleate biosynthesis I (plants)) and is subsequently incorporated into glycerolipids. The rest of the unsaturated fatty acids, C16:1, C16:2, C16:3, C18:2 and C18:3, on the other hand, are desaturated from C16:0 or C18:1 after C16:0 and C18:1 are incorporated into glycerolipids. These latter desaturation processes are catalyzed by membrane-bound fatty acid desaturases, and occur in chloroplasts and ER. Fatty acid desaturation is best studied in Arabidopsis using desaturase mutants. The desaturation of phosphatidylglycerol occurs in the chloroplast, and the desaturation of phosphatidylcholine occurs in the ER. Note that desaturation occurs on both sn-1 and sn-2 acyl chains, and that the order of the desaturation steps on one chain versus the other is not known. Here, all the possible steps are presented.
